# Amino acid metabolism > glutamate group amino acid biosynthesis > histidine > phosphoribosyl-formimino-AICAR-phosphate isomerase

Organism: Solanum lycopersicum
Source: MapMan bin assignment (MapMan store resource 539)

Genes assigned to this bin (1):
- LOC101250407 (1-(5-phosphoribosyl)-5-[(5-phosphoribosylamino)methylideneamino] imidazole-4-carboxamide isomerase, chloroplastic)

Identifier: 4.1.2.4
Parent bin: Amino acid metabolism > glutamate group amino acid biosynthesis > histidine
